AMP biosynthesis via salvage pathway in Notoacmeibacter marinus

Class: Purine metabolism. Proteins placed by automatic annotation (unreviewed entries).

Sub-pathway: AMP from ADP
Step 1 of 1: adenylate kinase (EC 2.7.4.3). Genes: adk (B7H23_13090, A0A231UTH5)
  AMP + ATP = 2 ADP [RHEA:12973]

Sub-pathway: AMP from adenine
Step 1 of 1: adenine phosphoribosyltransferase (EC 2.4.2.7). Genes: apt (B7H23_10620, A0A231UXE1)
  AMP + diphosphate = 5-phospho-alpha-D-ribose 1-diphosphate + adenine [RHEA:16609]
